Oxalate degradation in Methylobacterium radiodurans

Class: Metabolic intermediate degradation. Proteins placed by automatic annotation (unreviewed entries).

Sub-pathway: CO(2) and formate from oxalate
Step 1 of 2: formyl-CoA transferase (EC 2.8.3.16). Genes: frc (DK427_09490, A0A2U8VQK1), frc (DK427_19200, A0A2U8VUY2)
  formyl-CoA + oxalate = oxalyl-CoA + formate [RHEA:16545]
